Multi-process regulation > pyrophosphate homeostasis
Chenopodium quinoa, MapMan bin assignment (MapMan store resource 546)

Identifier: 27.7
Parent bin: Multi-process regulation
Child terms with annotated genes: Multi-process regulation > pyrophosphate homeostasis > cytosolic pyrophosphatase (8); Multi-process regulation > pyrophosphate homeostasis > plastidial pyrophosphatase (2); Multi-process regulation > pyrophosphate homeostasis > proton-translocating pyrophosphatase (VHP1) (3)

Multi-process regulation > pyrophosphate homeostasis > cytosolic pyrophosphatase (8):
aur62040325-ra, aur62022687-ra, aur62007590-ra, aur62004574-ra, aur62019946-ra, aur62004078-ra, aur62042119-ra, aur62007083-ra

Multi-process regulation > pyrophosphate homeostasis > plastidial pyrophosphatase (2):
aur62026678-ra, aur62040586-ra

Multi-process regulation > pyrophosphate homeostasis > proton-translocating pyrophosphatase (VHP1) (3):
aur62011208-ra, aur62011495-ra, aur62016310-ra
